Pathway: Polycyclic aromatic hydrocarbon degradation - Paracidovorax avenae
KEGG pathway aaa00624
Organism: Paracidovorax avenae (Prokaryotes > Bacteria > Betaproteobacteria > Paracidovorax)
Projected from a reference pathway through KEGG orthologs, so not all of it need apply to this organism.
Class: Metabolism > Xenobiotics biodegradation and metabolism

## Reactions
Fluorene => Fluoren-9-ol. Fluorene + Oxygen + NADH + H+ <=> Fluoren-9-ol + NAD+ + H2O (R05422, EC 1.14.12.12, 1.14.12.-). Catalysed by naphthalene 1,2-dioxygenase ferredoxin component: Acav_0198; naphthalene 1,2-dioxygenase ferredoxin reductase component: Acav_0195.
Fluorene => (+)-(3S,4R)-cis-3,4-Dihydroxy-3,4-dihydrofluorene. Fluorene + Oxygen + NADH + H+ <=> (+)-(3S,4R)-cis-3,4-Dihydroxy-3,4-dihydrofluorene + NAD+ (R05423, EC 1.14.12.12). Catalysed by naphthalene 1,2-dioxygenase ferredoxin component: Acav_0198; naphthalene 1,2-dioxygenase ferredoxin reductase component: Acav_0195.
Anthracene => Anthracene-cis-1,2-dihydrodiol. Anthracene + Oxygen + NADH + H+ <=> Anthracene-cis-1,2-dihydrodiol + NAD+ (R07704, EC 1.14.12.12). Catalysed by naphthalene 1,2-dioxygenase ferredoxin component: Acav_0198; naphthalene 1,2-dioxygenase ferredoxin reductase component: Acav_0195.
Benzo[a]pyrene => Benzo[a]pyrene-cis-9,10-dihydrodiol. Benzo[a]pyrene + Oxygen + NADH + H+ <=> Benzo[a]pyrene-cis-9,10-dihydrodiol + NAD+ (R09159, EC 1.14.12.12). Catalysed by naphthalene 1,2-dioxygenase ferredoxin component: Acav_0198; naphthalene 1,2-dioxygenase ferredoxin reductase component: Acav_0195.
